Thiamine diphosphate biosynthesis in Streptomyces abyssalis

Class: Cofactor biosynthesis. Proteins placed by automatic annotation (unreviewed entries).

Sub-pathway: 4-amino-2-methyl-5-diphosphomethylpyrimidine from 5-amino-1-(5-phospho-D-ribosyl)imidazole
Step 2 of 3: hydroxymethylpyrimidine kinase (EC 2.7.1.49); phosphooxymethylpyrimidine kinase (EC 2.7.4.7). Genes: AN215_26040 (A0A1E7JH98)
  4-amino-5-hydroxymethyl-2-methylpyrimidine + ATP = 4-amino-2-methyl-5-(phosphooxymethyl)pyrimidine + ADP + H(+) [RHEA:23096]
  4-amino-2-methyl-5-(phosphooxymethyl)pyrimidine + ATP = 4-amino-2-methyl-5-(diphosphooxymethyl)pyrimidine + ADP [RHEA:19893]

Sub-pathway: thiamine phosphate from 4-amino-2-methyl-5-diphosphomethylpyrimidine and 4-methyl-5-(2-phosphoethyl)-thiazole
Step 1 of 1: thiamine phosphate synthase (EC 2.5.1.3). Genes: thiE (AN215_19505, A0A1E7JKZ9)
  2-(2-carboxy-4-methylthiazol-5-yl)ethyl phosphate + 4-amino-2-methyl-5-(diphosphooxymethyl)pyrimidine + 2 H(+) = thiamine phosphate + CO2 + diphosphate [RHEA:47848]
  2-[(2R,5Z)-2-carboxy-4-methylthiazol-5(2H)-ylidene]ethyl phosphate + 4-amino-2-methyl-5-(diphosphooxymethyl)pyrimidine + 2 H(+) = thiamine phosphate + CO2 + diphosphate [RHEA:47844]
  4-methyl-5-(2-phosphooxyethyl)-thiazole + 4-amino-2-methyl-5-(diphosphooxymethyl)pyrimidine + H(+) = thiamine phosphate + diphosphate [RHEA:22328]

Sub-pathway: thiamine diphosphate from thiamine phosphate
Step 1 of 1: thiamine-phosphate kinase (EC 2.7.4.16). Genes: thiL (AN215_26035, A0A1E7JH89)
  thiamine phosphate + ATP = thiamine diphosphate + ADP [RHEA:15913]

Not placed at a step:
Member: glycine oxidase (EC 1.4.3.19). Genes: AN215_19490 (A0A1E7JKZ2)
  glycine + O2 + H2O = glyoxylate + H2O2 + NH4(+) [RHEA:11532]
Member: phosphomethylpyrimidine synthase (EC 4.1.99.17). Genes: thiC (AN215_12370, A0A1E7JQ13)
  5-amino-1-(5-phospho-beta-D-ribosyl)imidazole + S-adenosyl-L-methionine = 4-amino-2-methyl-5-(phosphooxymethyl)pyrimidine + CO + 5'-deoxyadenosine + formate + L-methionine + 3 H(+) [RHEA:24840]
Member: thiazole synthase (EC 2.8.1.10). Genes: thiG (AN215_19480, A0A1E7JLZ7)
  [ThiS sulfur-carrier protein]-C-terminal-Gly-aminoethanethioate + 2-iminoacetate + 1-deoxy-D-xylulose 5-phosphate = [ThiS sulfur-carrier protein]-C-terminal Gly-Gly + 2-[(2R,5Z)-2-carboxy-4-methylthiazol-5(2H)-ylidene]ethyl phosphate + 2 H2O + H(+) [RHEA:26297]
